# Pyruvate metabolism - Pseudomonas synxantha LBUM223
KEGG pathway pfb00620
Organism: Pseudomonas synxantha LBUM223 (Prokaryotes > Bacteria > other Gammaproteobacteria > Pseudomonas)
Projected from a reference pathway through KEGG orthologs, so not all of it need apply to this organism.
Class: Metabolism > Carbohydrate metabolism

Pyruvate oxidation, pyruvate => acetyl-CoA (module M00307, complete in this genome)
(1) Pyruvate + Thiamin diphosphate => 2-(alpha-Hydroxyethyl)thiamine diphosphate. Pyruvate + Thiamin diphosphate <=> 2-(alpha-Hydroxyethyl)thiamine diphosphate + CO2 (R00014, EC 1.2.4.1). Catalysed by pyruvate dehydrogenase E1 component: VO64_0999, VO64_3540.
(2) 2-(alpha-Hydroxyethyl)thiamine diphosphate + Enzyme N6-(lipoyl)lysine <=> [Dihydrolipoyllysine-residue acetyltransferase] S-acetyldihydrolipoyllysine + Thiamin diphosphate (R03270, EC 1.2.4.1). Catalysed by pyruvate dehydrogenase E1 component: VO64_0999, VO64_3540.
(3) [Dihydrolipoyllysine-residue acetyltransferase] S-acetyldihydrolipoyllysine <=> Acetyl-CoA + Enzyme N6-(dihydrolipoyl)lysine. Acetyl-CoA + Enzyme N6-(dihydrolipoyl)lysine <=> CoA + [Dihydrolipoyllysine-residue acetyltransferase] S-acetyldihydrolipoyllysine (R02569, EC 2.3.1.12). Catalysed by pyruvate dehydrogenase E2 component (dihydrolipoyllysine-residue acetyltransferase): VO64_0801, VO64_3539.
Alternative to steps 1-3: Pyruvate => Acetyl-CoA. Pyruvate + CoA + NAD+ <=> Acetyl-CoA + CO2 + NADH + H+ (R00209, EC 1.2.1.104). Catalysed by pyruvate dehydrogenase E1 component: VO64_0999, VO64_3540; dihydrolipoyl dehydrogenase: VO64_1048, VO64_1465; pyruvate dehydrogenase E2 component (dihydrolipoyllysine-residue acetyltransferase): VO64_0801, VO64_3539.
(4) Enzyme N6-(dihydrolipoyl)lysine <=> Enzyme N6-(lipoyl)lysine. Enzyme N6-(dihydrolipoyl)lysine + NAD+ <=> Enzyme N6-(lipoyl)lysine + NADH + H+ (R07618, EC 1.8.1.4). Catalysed by dihydrolipoyl dehydrogenase: VO64_1048, VO64_1465.

C4-dicarboxylic acid cycle, NADP - malic enzyme type (module M00172, partly present)
(1) Phosphoenolpyruvate => Oxaloacetate. Orthophosphate + Oxaloacetate <=> H2O + Phosphoenolpyruvate + CO2 (R00345, EC 4.1.1.31). Catalysed by phosphoenolpyruvate carboxylase: VO64_4328, VO64_4398.
(2) Oxaloacetate <=> (S)-Malate. Reaction R00343. No gene is listed for this step.
(3) (S)-Malate <=> Pyruvate + CO2. (S)-Malate + NADP+ <=> Pyruvate + CO2 + NADPH + H+ (R00216, EC 1.1.1.40). Catalysed by malate dehydrogenase (oxaloacetate-decarboxylating)(NADP+): VO64_3482.
(4) Pyruvate <=> Phosphoenolpyruvate. Reaction R00206. No gene is listed for this step.

Further reactions
Acetyl-CoA <=> Acetyl phosphate. Acetyl-CoA + Orthophosphate <=> CoA + Acetyl phosphate (R00230, EC 2.3.1.8). Catalysed by phosphate acetyltransferase: VO64_3844.
Pyruvate <=> Phosphoenolpyruvate. ATP + Pyruvate + H2O <=> AMP + Phosphoenolpyruvate + Orthophosphate (R00199, EC 2.7.9.2). Catalysed by pyruvate, water dikinase: VO64_4920.
Phosphoenolpyruvate => Pyruvate. ATP + Pyruvate <=> ADP + Phosphoenolpyruvate (R00200, EC 2.7.1.40). Catalysed by pyruvate kinase: VO64_1490, VO64_1825.
Acetate <=> Acetyl adenylate. ATP + Acetate <=> Diphosphate + Acetyl adenylate (R00316, EC 6.2.1.1). Catalysed by acetyl-CoA synthetase: VO64_0259, VO64_1616, VO64_2087.
Acetyl adenylate <=> Acetyl-CoA. Acetyl adenylate + CoA <=> AMP + Acetyl-CoA (R00236, EC 6.2.1.1). Catalysed by acetyl-CoA synthetase: VO64_0259, VO64_1616, VO64_2087.
Acetyl-CoA => Acetoacetyl-CoA. 2 Acetyl-CoA <=> CoA + Acetoacetyl-CoA (R00238, EC 2.3.1.9). Catalysed by acetyl-CoA C-acetyltransferase: VO64_0261, VO64_0636, VO64_1507, VO64_3729, VO64_5328, VO64_5579.
Acetyl-CoA => (S)-Malate. (S)-Malate + CoA <=> Acetyl-CoA + H2O + Glyoxylate (R00472, EC 2.3.3.9). Catalysed by malate synthase: VO64_2510.
Pyruvate => Oxaloacetate. ATP + Pyruvate + HCO3- <=> ADP + Orthophosphate + Oxaloacetate (R00344, EC 6.4.1.1). Catalysed by pyruvate carboxylase subunit A: VO64_2973; pyruvate carboxylase subunit B: VO64_2972.
Oxaloacetate => Pyruvate. Oxaloacetate <=> Pyruvate + CO2 (R00217, EC 4.1.1.112). Catalysed by oxaloacetate decarboxylase: VO64_0355.
Pyruvate => Acetate. Pyruvate + Ubiquinone + H2O <=> Acetate + Ubiquinol + CO2 (R03145, EC 1.2.5.1). Catalysed by pyruvate dehydrogenase (quinone): VO64_5743.
Acetate <=> Acetyl-CoA. Succinyl-CoA + Acetate <=> Acetyl-CoA + Succinate (R10343, EC 2.8.3.18). Catalysed by succinyl-CoA:acetate CoA-transferase: VO64_3158.
Acetyl-CoA => Malonyl-CoA. ATP + Acetyl-CoA + HCO3- <=> ADP + Orthophosphate + Malonyl-CoA (R00742, EC 6.4.1.2). Catalysed by acetyl-CoA carboxylase, biotin carboxylase subunit: VO64_3692; acetyl-CoA carboxylase carboxyl transferase subunit alpha: VO64_4445; acetyl-CoA carboxylase carboxyl transferase subunit beta: VO64_1265; acetyl-CoA carboxylase biotin carboxyl carrier protein: VO64_3693.
Acetyl-CoA => alpha-Isopropylmalate. alpha-Isopropylmalate + CoA <=> Acetyl-CoA + 3-Methyl-2-oxobutanoic acid + H2O (R01213, EC 2.3.3.13). Catalysed by 2-isopropylmalate synthase: VO64_1931.
(R)-Lactate => Pyruvate. (R)-Lactate + Acceptor <=> Pyruvate + Reduced acceptor (R00297, EC 1.1.99.6). Catalysed by D-lactate dehydrogenase: VO64_2122.
(R)-Lactate <=> Pyruvate. (R)-Lactate + NAD+ <=> Pyruvate + NADH + H+ (R00704, EC 1.1.1.28). Catalysed by D-lactate dehydrogenase: VO64_0868.
Oxaloacetate <=> Phosphoenolpyruvate. ATP + Oxaloacetate <=> ADP + Phosphoenolpyruvate + CO2 (R00341, EC 4.1.1.49). Catalysed by phosphoenolpyruvate carboxykinase (ATP): VO64_3320.
Phosphoenolpyruvate => Pyruvate. Nucleoside triphosphate + Pyruvate <=> NDP + Phosphoenolpyruvate (R02320, EC 2.7.1.40). Catalysed by pyruvate kinase: VO64_1490, VO64_1825.
(S)-Malate <=> Fumarate. (S)-Malate <=> Fumarate + H2O (R01082, EC 4.2.1.2). Catalysed by fumarate hydratase, class I: VO64_1828; fumarate hydratase, class II: VO64_3956, VO64_5225.
(S)-Malate <=> Oxaloacetate. (S)-Malate + FAD <=> Oxaloacetate + FADH2 (R01257, EC 1.1.5.4). Catalysed by malate dehydrogenase (quinone): VO64_3986, VO64_4735.
Ethanol <=> Acetaldehyde. Ethanol + NADP+ <=> Acetaldehyde + NADPH + H+ (R00746, EC 1.1.1.2). Catalysed by alcohol dehydrogenase (NADP+): VO64_1525, VO64_5577.
Acetaldehyde <=> Acetate. Acetaldehyde + NAD+ + H2O <=> Acetate + NADH + H+ (R00710, EC 1.2.1.3). Catalysed by aldehyde dehydrogenase (NAD+): VO64_0317, VO64_1158.
Acetaldehyde <=> Acetate. Acetaldehyde + NADP+ + H2O <=> Acetate + NADPH + H+ (R00711, EC 1.2.1.-). Catalysed by aldehyde dehydrogenase: VO64_2313.
Ethanol <=> Acetaldehyde. Ethanol + NAD+ <=> Acetaldehyde + NADH + H+ (R00754, EC 1.1.1.1). Catalysed by S-(hydroxymethyl)glutathione dehydrogenase / alcohol dehydrogenase: VO64_4456; alcohol dehydrogenase: VO64_4566.
(R)-S-Lactoylglutathione => (R)-Lactate. (R)-S-Lactoylglutathione + H2O <=> Glutathione + (R)-Lactate (R01736, EC 3.1.2.6). Catalysed by hydroxyacylglutathione hydrolase: VO64_4010, VO64_5732.
(R)-S-Lactoylglutathione <=> Methylglyoxal. (R)-S-Lactoylglutathione <=> Glutathione + Methylglyoxal (R02530, EC 4.4.1.5). Catalysed by lactoylglutathione lyase: VO64_0400.

Other genes on the map
VO64_0761: L-lactate dehydrogenase [K29125; EC 1.1.5.15]
VO64_5240: L-lactate dehydrogenase [K29125; EC 1.1.5.15]
VO64_4044: Glyoxylate reductase [K00090; EC 1.1.1.79, 1.1.1.81, 1.1.1.215]
VO64_2714: Fumarylacetoacetate hydrolase family protein [K29029; EC 5.3.2.2]
VO64_3098: Gluconate 2-dehydrogenase membrane-bound, cytochrome c [K06150; EC 1.1.99.3]
VO64_5494: Putative diheme cytochrome c-553 [K06150; EC 1.1.99.3]

Modules complete in this genome
Pyruvate oxidation, pyruvate => acetyl-CoA (M00307)
